CDP-diacylglycerol biosynthesis in Desulfosarcina ovata subsp. ovata

Class: Phospholipid metabolism. Proteins placed by automatic annotation (unreviewed entries).

Sub-pathway: CDP-diacylglycerol from sn-glycerol 3-phosphate
Step 1 of 3: glycerol-3-phosphate 1-O-acyltransferase (EC 2.3.1.15). Genes: DSCOOX_01300 (A0A5K8A3U0), DSCOOX_08780 (A0A5K8A5N5)
  sn-glycerol 3-phosphate + an acyl-CoA = a 1-acyl-sn-glycero-3-phosphate + CoA [RHEA:15325]
Step 2 of 3: 1-acylglycerol-3-phosphate O-acyltransferase (EC 2.3.1.51). Genes: DSCOOX_25720 (A0A5K8A9W0)
  a 1-acyl-sn-glycero-3-phosphate + an acyl-CoA = a 1,2-diacyl-sn-glycero-3-phosphate + CoA [RHEA:19709]
Step 3 of 3: phosphatidate cytidylyltransferase (EC 2.7.7.41). Genes: cdsA (DSCOOX_66670, A0A5K8AL75)
  a 1,2-diacyl-sn-glycero-3-phosphate + CTP + H(+) = a CDP-1,2-diacyl-sn-glycerol + diphosphate [RHEA:16229]
